superpathway of cholesterol biosynthesis (part 3 of 3)

Organism: Homo sapiens
Source: HumanCyc 17.1
This pathway was predicted computationally in this organism.

Reaction steps (part 3 of 3):
32. H+ + 4,4-dimethyl-14α-hydroxymethyl-5α-cholesta-8-en-3β-ol + NADPH + oxygen => 4,4-dimethyl-14α-formyl-5α-cholesta-8-en-3β-ol + 2 H2O + NADP+ (EC 1.14.13.70; RXN66-12)
   enzyme: 4,4-dimethyl-14α-hydroxymethyl-5α-cholesta-8-en-3β-ol,NADPH:oxygen oxidoreductase, encoded by CYP51A1; located in endoplasmic reticulum; evidence: experimental, PMID 2043135. Note: The cytochrome P450 proteins are monooxygenases which catalyze many reactions involved in drug metabolism and synthesis of cholesterol, steroids and other lipids. This endoplasmic reticulum protein participates in the synthesis of cholesterol by catalyzing the removal of the 14alpha-methyl group from lanosterol [PMID 8619637]. It is the only P450 enzyme for which homologous genes are found in all three eukaryotic phyla (fungi, plants, and animals), suggesting that this is one of the oldest cytochrome P450 genes [PMID 8797093]. Cloning of the human cDNA revealed a 93% amino acid sequence identity with the rat enzyme, showing that it is highly conserved [PMID 8797093, 8619637]. The molecular weight of the enzyme purified from human liver was determined by SDS-PAGE [PMID 8399332]. The gene was located at 7q21.2-q21.3 [PMID 8975714]. Active enzyme has been expressed in E. coli [PMID 8619637]. The enzyme has also been purified from human liver. Using 24,25-dihydrolanosterol as substrate, a Km of 27 μM, and a turnover number of 3.20 nmol/min/mg were obtained for the purified enzyme [PMID 8399332]. The activity of this enzyme has also been identified in microsomal preparations from human liver, kidney and lymphocytes, using 24,25 [3H} dihydrolanosterol as substrate. The antimycotic drugs miconazole and ketoconazole showed 10-20% inhibition of this activity [PMID 2043135].
33. 4,4-dimethyl-14α-formyl-5α-cholesta-8-en-3β-ol + NADPH + oxygen => 4,4-dimethyl-5-α-cholesta-8,14-dien-3-β-ol + H2O + formate + NADP+ (EC 1.14.13.70; RXN66-13)
   enzyme: 4,4-dimethyl-14α-formyl-5α-cholesta-8-en-3β-ol,NADPH:oxygen oxidoreductase, encoded by CYP51A1; located in endoplasmic reticulum; evidence: experimental, PMID 2043135. Note: The cytochrome P450 proteins are monooxygenases which catalyze many reactions involved in drug metabolism and synthesis of cholesterol, steroids and other lipids. This endoplasmic reticulum protein participates in the synthesis of cholesterol by catalyzing the removal of the 14alpha-methyl group from lanosterol [PMID 8619637]. It is the only P450 enzyme for which homologous genes are found in all three eukaryotic phyla (fungi, plants, and animals), suggesting that this is one of the oldest cytochrome P450 genes [PMID 8797093]. Cloning of the human cDNA revealed a 93% amino acid sequence identity with the rat enzyme, showing that it is highly conserved [PMID 8797093, 8619637]. The molecular weight of the enzyme purified from human liver was determined by SDS-PAGE [PMID 8399332]. The gene was located at 7q21.2-q21.3 [PMID 8975714]. Active enzyme has been expressed in E. coli [PMID 8619637]. The enzyme has also been purified from human liver. Using 24,25-dihydrolanosterol as substrate, a Km of 27 μM, and a turnover number of 3.20 nmol/min/mg were obtained for the purified enzyme [PMID 8399332]. The activity of this enzyme has also been identified in microsomal preparations from human liver, kidney and lymphocytes, using 24,25 [3H} dihydrolanosterol as substrate. The antimycotic drugs miconazole and ketoconazole showed 10-20% inhibition of this activity [PMID 2043135].
34. 4,4-dimethyl-5-α-cholesta-8,14-dien-3-β-ol + H+ + NADPH => 4,4-dimethyl-5α-cholesta-8-en-3-β-ol + NADP+ (EC 1.3.1.70; RXN66-14)
   enzyme: Delta(14)-sterol reductase, encoded by TM7SF2; located in endoplasmic reticulum
   enzyme: 4,4-dimethyl-5α-cholesta-8-en-3-β-ol:NADP+Δ14-oxidoreductase, encoded by LBR; located in nuclear inner membrane; evidence: author statement, PMID 11969204. Note: The rat enzyme has been assayed using a substrate that did not contain a carbon 24,25 double bond in the hydrocarbon side chain [PMID 6444198] Both the human HS07110 (lamin B receptor) and TM7SF2 genes have been hypothesized to code for the Δ14-sterol reductase of cholesterol biosynthesis. However, the demonstration of a mutation in the human LBR gene associated with HEM/Greenberg skeletal dysplasia, a disorder of cholesterol biosynthesis, strongly suggests that LBR is the correct gene [PMID 12618959]. LBR is predominantly located in the inner nuclear membrane [PMID 8157662], so its role in cholesterol biosynthesis in the ER remains to be explained.
35. NAD(P)H + 4,4-dimethyl-5α-cholesta-8-en-3-β-ol + H+ + oxygen => NAD(P)+ + 4α-hydroxymethyl-4β-methyl-5α-cholesta-8-en-3β-ol + H2O (EC 1.14.13.72; RXN66-15)
   enzyme: 4,4-dimethyl-5α-cholest-8-en-3-β-ol,NAD(P)H:oxygen oxidoreductase (hydroxylating), encoded by MSMO1; located in endoplasmic reticulum membrane; evidence: author statement, PMID 11969204. Note: The rat enzyme has been assayed using a substrate that does not contain a carbon 24,25 double bond in the hydrocarbon side chain [PMID 240818, 4394229, 7228857]. A human homolog of the yeast ERG25 gene coding for methyl sterol oxidase was cloned from a human intestinal cDNA library. It showed a 38% identity and a 62% similarity to the yeast sequence, and was mapped to human chromosome 4q32-34 [PMID 8663358]. The protein contains a set of putative metal binding motifs with similarity to that seen in a family of membrane desaturases-hydroxylases. The protein is localized to the endoplasmic reticulum membrane and is believed to function in cholesterol biosynthesis.
36. NAD(P)H + 4α-hydroxymethyl-4β-methyl-5α-cholesta-8-en-3β-ol + H+ + oxygen => NAD(P)+ + 2 H2O + 4α-formyl-4β-methyl-5α-cholesta-8-en-3β-ol (EC 1.14.13.72; RXN66-16)
   enzyme: 4α-hydroxymethyl-4β-methyl-5α-cholesta-8,-en-3β-ol:oxygen oxidoreductase (hydroxylating), encoded by MSMO1; located in endoplasmic reticulum membrane; evidence: author statement, PMID 11969204. Note: The rat enzyme has been assayed using a substrate that does not contain a carbon 24,25 double bond in the hydrocarbon side chain [PMID 240818, 4394229, 7228857]. A human homolog of the yeast ERG25 gene coding for methyl sterol oxidase was cloned from a human intestinal cDNA library. It showed a 38% identity and a 62% similarity to the yeast sequence, and was mapped to human chromosome 4q32-34 [PMID 8663358]. The protein contains a set of putative metal binding motifs with similarity to that seen in a family of membrane desaturases-hydroxylases. The protein is localized to the endoplasmic reticulum membrane and is believed to function in cholesterol biosynthesis.
37. NAD(P)H + 4α-formyl-4β-methyl-5α-cholesta-8-en-3β-ol + oxygen => NAD(P)+ + H2O + 4α-carboxy-4β-methyl-5α-cholesta-8-en-3β-ol (EC 1.14.13.72; RXN66-17)
   enzyme: 4α-formyl-4β-methyl-5α-cholesta-8,-en-3β-ol,NAD(P)H:oxygen oxidoreductase (hydroxylating), encoded by MSMO1; located in endoplasmic reticulum membrane; evidence: author statement, PMID 11969204. Note: The rat enzyme has been assayed using a substrate that does not contain a carbon 24,25 double bond in the hydrocarbon side chain [PMID 240818, 4394229, 7228857]. A human homolog of the yeast ERG25 gene coding for methyl sterol oxidase was cloned from a human intestinal cDNA library. It showed a 38% identity and a 62% similarity to the yeast sequence, and was mapped to human chromosome 4q32-34 [PMID 8663358]. The protein contains a set of putative metal binding motifs with similarity to that seen in a family of membrane desaturases-hydroxylases. The protein is localized to the endoplasmic reticulum membrane and is believed to function in cholesterol biosynthesis.
38. NAD(P)+ + 4α-carboxy-4β-methyl-5α-cholesta-8-en-3β-ol => NAD(P)H + 4α-methyl-5α-cholesta-8-en-3-one + CO2 (EC 1.1.1.170; RXN66-18)
   enzyme: 3β-hydroxysteroid dehydrogenase, encoded by NSDHL; evidence: author statement, experimental, PMID 10710235, 11969204. Note: The rat enzyme has been assayed using a substrate that does not contain a carbon 24,25 double bond in the hydrocarbon side chain [PMID 4401584]. This protein has been localized on the surface of lipid storage droplets, which are thought to originate from the endoplasmic reticulum [PMID 12837764]. The murine enzyme had been localized to both the endoplasmic reticulum and lipid storage droplets [PMID 14506130]. Mutations in the NSDHL gene cause CHILD syndrome, an X-linked dominant, male-lethal trait characterized by an inflammatory nevus with striking lateralization and strict midline demarcation, as well as ipsilateral hypoplasia of the body [PMID 10710235, 8828036].
39. 4α-methyl-5α-cholesta-8-en-3-one + H+ + NADPH => NADP+ + 4α-methyl-cholesta-8-enol (EC 1.1.1.270; RXN66-19)
   enzyme: 4α-methyl-5α-cholesta-8-en-3-one reductase, encoded by HSD17B7; located in endoplasmic reticulum membrane; evidence: experimental, PMID 12829805. Note: The rat enzyme has been assayed using a substrate that does not contain a carbon 24,25 double bond in the hydrocarbon side chain [PMID 6946726]. The 17-β-hydroxysteroid dehydrogenase enzyme (EC 1.1.1.62) oxidizes or reduces the hydroxy/keto group on C17 of estrogens and androgens in mammals and regulates the biologic potency of these steroids. In addition to its 17β-hydroxysteroid dehydrogenase activity, the product of the HS05604 gene contains the 3-ketosteroid reductase activity (EC 1.1.1.270) of cholesterol biosynthesis. The evidence supporting this function included phylogenetic analysis, demonstration of 3-ketosteroid reductase activity, and complementation studies in a yeast YLR100W deficient strain, SDG110. Expression analysis studies during mouse embryonic development were also done [PMID 12829805]. The human RODH gene (alias HSE), coding for 3-hydroxysteroid epimerase, has also been reported to have 3-ketosteroid reductase activity, although its specific role was unclear [PMID 11513953]. The molecular weight was calculated from translated cDNA sequence. The enzyme is a member of the short-chain alcohol dehydrogenase (SCAD) family [PMID 10544267].
40. NAD(P)H + H+ + 4α-methyl-cholesta-8-enol + oxygen => NAD(P)+ + 4α-hydroxymethyl-5α-cholesta-8-en-3β-ol + H2O (EC 1.14.13.72; RXN66-20)
   enzyme: 4α-methyl-cholesta-8-enol,NAD(P)H:oxygen oxidoreductase (hydroxylating), encoded by MSMO1; located in endoplasmic reticulum membrane; evidence: author statement, PMID 11969204. Note: The rat enzyme has been assayed using a substrate that does not contain a carbon 24,25 double bond in the hydrocarbon side chain [PMID 240818, 4394229, 7228857]. A human homolog of the yeast ERG25 gene coding for methyl sterol oxidase was cloned from a human intestinal cDNA library. It showed a 38% identity and a 62% similarity to the yeast sequence, and was mapped to human chromosome 4q32-34 [PMID 8663358]. The protein contains a set of putative metal binding motifs with similarity to that seen in a family of membrane desaturases-hydroxylases. The protein is localized to the endoplasmic reticulum membrane and is believed to function in cholesterol biosynthesis.
41. 4α-hydroxymethyl-5α-cholesta-8-en-3β-ol + NAD(P)H + H+ + oxygen => NAD(P)+ + 2 H2O + 4α-formyl-5α-cholesta-8-en-3β-ol (EC 1.14.13.72; RXN66-21)
   enzyme: 4α-hydroxymethyl-5α-cholesta-8-en-3β-ol,NAD(P)H:oxygen oxidoreductase (hydroxylating), encoded by MSMO1; located in endoplasmic reticulum membrane; evidence: author statement, PMID 11969204. Note: The rat enzyme has been assayed using a substrate that does not contain a carbon 24,25 double bond in the hydrocarbon side chain [PMID 240818, 4394229, 7228857]. A human homolog of the yeast ERG25 gene coding for methyl sterol oxidase was cloned from a human intestinal cDNA library. It showed a 38% identity and a 62% similarity to the yeast sequence, and was mapped to human chromosome 4q32-34 [PMID 8663358]. The protein contains a set of putative metal binding motifs with similarity to that seen in a family of membrane desaturases-hydroxylases. The protein is localized to the endoplasmic reticulum membrane and is believed to function in cholesterol biosynthesis.
42. NAD(P)H + oxygen + 4α-formyl-5α-cholesta-8-en-3β-ol => NAD(P)+ + 4α-carboxy-5α-cholesta-8-en-3β-ol + H2O (EC 1.14.13.72; RXN66-22)
   enzyme: 4α-formyl-5α-cholesta-8-en-3β-ol,NAD(P)H:oxygen oxidoreductase (hydroxylating), encoded by MSMO1; located in endoplasmic reticulum membrane; evidence: author statement, PMID 11969204. Note: The rat enzyme has been assayed using a substrate that does not contain a carbon 24,25 double bond in the hydrocarbon side chain [PMID 240818, 4394229, 7228857]. A human homolog of the yeast ERG25 gene coding for methyl sterol oxidase was cloned from a human intestinal cDNA library. It showed a 38% identity and a 62% similarity to the yeast sequence, and was mapped to human chromosome 4q32-34 [PMID 8663358]. The protein contains a set of putative metal binding motifs with similarity to that seen in a family of membrane desaturases-hydroxylases. The protein is localized to the endoplasmic reticulum membrane and is believed to function in cholesterol biosynthesis.
43. NAD(P)+ + 4α-carboxy-5α-cholesta-8-en-3β-ol => NAD(P)H + 5α-cholesta-8-en-3-one + CO2 (EC 1.1.1.170; RXN66-23)
   enzyme: 4α-carboxy-5α-cholesta-8-en-3β-ol:NAD(P)+ 3-oxidoreductase, encoded by NSDHL; evidence: author statement, experimental, PMID 10710235, 11969204. Note: The rat enzyme has been assayed using a substrate that does not contain a carbon 24,25 double bond in the hydrocarbon side chain [PMID 4401584]. This protein has been localized on the surface of lipid storage droplets, which are thought to originate from the endoplasmic reticulum [PMID 12837764]. The murine enzyme had been localized to both the endoplasmic reticulum and lipid storage droplets [PMID 14506130]. Mutations in the NSDHL gene cause CHILD syndrome, an X-linked dominant, male-lethal trait characterized by an inflammatory nevus with striking lateralization and strict midline demarcation, as well as ipsilateral hypoplasia of the body [PMID 10710235, 8828036].
44. H+ + 5α-cholesta-8-en-3-one + NADPH => zymostenol + NADP+ (EC 1.1.1.270; RXN66-24)
   enzyme: 5α-cholesta-8-en-3-one reductase, encoded by HSD17B7; located in endoplasmic reticulum membrane; evidence: experimental, PMID 12829805. Note: The rat enzyme has been assayed using a substrate that does not contain a carbon 24,25 double bond in the hydrocarbon side chain [PMID 6946726]. A recombinant human GST-fusion protein was shown to convert the 3-ketosteroid substrate zymosterone, to zymosterol [PMID 12829805]. The 17-β-hydroxysteroid dehydrogenase enzyme (EC 1.1.1.62) oxidizes or reduces the hydroxy/keto group on C17 of estrogens and androgens in mammals and regulates the biologic potency of these steroids. In addition to its 17β-hydroxysteroid dehydrogenase activity, the product of the HS05604 gene contains the 3-ketosteroid reductase activity (EC 1.1.1.270) of cholesterol biosynthesis. The evidence supporting this function included phylogenetic analysis, demonstration of 3-ketosteroid reductase activity, and complementation studies in a yeast YLR100W deficient strain, SDG110. Expression analysis studies during mouse embryonic development were also done [PMID 12829805]. The human RODH gene (alias HSE), coding for 3-hydroxysteroid epimerase, has also been reported to have 3-ketosteroid reductase activity, although its specific role was unclear [PMID 11513953]. The molecular weight was calculated from translated cDNA sequence. The enzyme is a member of the short-chain alcohol dehydrogenase (SCAD) family [PMID 10544267].
45. zymostenol <=> lathosterol (EC 5.3.3.5; RXN66-25)
   enzyme: Δ7-cholestenol Δ7-Δ8-isomerase, encoded by EBP; evidence: author statement, PMID 11969204. Note: The rat enzyme has been assayed using a substrate that does not contain a carbon 24,25 double bond in the hydrocarbon side chain [PMID 2422166]. EBP gene mutations cause Conradi-Hunermann syndrome, (also known as Happle syndrome or CDPX2), a disorder of cholesterol biosynthesis [PMID 10391219]. Recombinant human emopamil binding protein expressed in a sterol Δ8-Δ7 isomerase deficient strain of Saccharomyces cerevisiae (erg2-3), functionally complemented this mutation. Site directed mutagenesis was used to identify amino acid residues required for catalytic activity [PMID 9894009]. Recombinant human enzyme was overexpressed in erg2 Saccharomyces cerevisiae cells, and showed functional complementation of the mutation. The enzyme was purified and characterized. The Vmax for zymosterol was 243 nmol min^-1 mg^-1. The temperature optimum was 35-45 deg. C. No cofactors were required, and the reaction was reversible. The ΔGo' for the forward isomerization reaction was -6.5 kJ/mol. Competitive inhibitors 25-azacholesterol, tridemorph, emopamil, and tamoxifen gave Ki values of 21 μM, 1 μM, 2 μM and 1 μM, respectively [PMID 12133002]. The subunit molecular weight was determined by SDS-PAGE and Western blotting. The single band suggested a tetramer of 4 identical subunits. MALDI-TOF mass spectroscopy also gave a molecular mass of 26.7 kD [PMID 12133002].
46. NAD(P)H + H+ + oxygen + lathosterol => NAD(P)+ + 7-dehydrocholesterol + 2 H2O (EC 1.14.21.6; 1.14.21.6-RXN)
   enzyme: Lathosterol oxidase, encoded by SC5D; located in endoplasmic reticulum membrane. Note: This human protein is similar to S. cerevisiae Erg3p, which is a sterol-C5-desaturase [PMID 8976377]. Translation of a human liver cDNA resulted in a protein of 299 amino acid residues that showed 83.6% identity and 90.3% similarity with the mouse sequence [PMID 10786622]. Human liver cDNA showed functional complementation of a Saccharomyces cerevisiae erg3 mutant [PMID 10786622, 10344195]. A patient has been described in whom a deficiency of this enzyme resulted in elevated plasma and cellular levels of lathosterol. The patient had multiple abnormalities and mental retardation. The disorder, lathosterolosis, was associated with 2 missense mutations in the patient's SC5D gene [PMID 12189593]. NAD(P)H is a cofactor in mammals, yeast and plants [PMID 10651635].
   enzyme: 5α-cholest-7-en-3β-ol,NAD(P)H:oxygen 5-oxidoreductase, encoded by SC5D; located in endoplasmic reticulum membrane; evidence: experimental, PMID 12189593, 10786622. Note: This human protein is similar to S. cerevisiae Erg3p, which is a sterol-C5-desaturase [PMID 8976377]. Translation of a human liver cDNA resulted in a protein of 299 amino acid residues that showed 83.6% identity and 90.3% similarity with the mouse sequence [PMID 10786622]. Human liver cDNA showed functional complementation of a Saccharomyces cerevisiae erg3 mutant [PMID 10786622, 10344195]. A patient has been described in whom a deficiency of this enzyme resulted in elevated plasma and cellular levels of lathosterol. The patient had multiple abnormalities and mental retardation. The disorder, lathosterolosis, was associated with 2 missense mutations in the patient's SC5D gene [PMID 12189593]. NAD(P)H is a cofactor in mammals, yeast and plants [PMID 10651635].
   follows step 29
47. 7-dehydrocholesterol + H+ + NADPH => NADP+ + cholesterol (EC 1.3.1.21; RXN66-323)
   enzyme: cholesterol:NADP+ Δ7 -oxidoreductase, encoded by DHCR7; inhibited by trans-1, 4-bis(2-chlorobenzylaminomethyl)cyclohexane dihydrochloride, triparanol, BM15766; located in endoplasmic reticulum membrane; evidence: experimental, PMID 9653161, 9634533, 9683613, 9465114. Note: Δ 7-sterol reductase removes the C7-8 double bond in 7-dehydrocholesterol. The enzyme is encoded by the HS10588 gene. The cDNA has been cloned and sequenced [PMID 9465114], and mRNA is most predominantly expressed in liver and brain [PMID 9878250]. Enzyme from human liver cDNA was expressed in Saccharomyces cerevisiae microsomal preparations. The microsomes reduced the C7-8 double bond of 7-dehydrocholesterol in an NADPH-dependent reaction. The following drugs inhibited the reacrtion: trans-1, 4-bis(2-chlorobenzylaminomethyl)cyclohexane dihydrochloride (IC50 0.013 μM); BM15766 (IC50 1.2 μM); and triparanol (IC50 14 μM) [PMID 9465114]. Mutations in the HS10588 gene encoding this enzyme cause Smith-Lemli-Opitz syndrome, a disorder of cholesterol biosynthesis characterized by malformations and mental retardation [PMID 12116246, 9683613, 9653161, 9634533, 11767235].
48. NAD(P)H + H+ + 5α-cholesta-7,24-dien-3β-ol + oxygen => NAD(P)+ + 2 H2O + 7-dehydrodesmosterol (EC 1.14.21.6; RXN66-26)
   enzyme: 5α-cholest-7,24-dien-3β-ol,NAD(P)H:oxygen 5-oxidoreductase, encoded by SC5D; located in endoplasmic reticulum membrane; evidence: author statement, PMID 11969204, 9291139. Note: This human protein is similar to S. cerevisiae Erg3p, which is a sterol-C5-desaturase [PMID 8976377]. Translation of a human liver cDNA resulted in a protein of 299 amino acid residues that showed 83.6% identity and 90.3% similarity with the mouse sequence [PMID 10786622]. Human liver cDNA showed functional complementation of a Saccharomyces cerevisiae erg3 mutant [PMID 10786622, 10344195]. A patient has been described in whom a deficiency of this enzyme resulted in elevated plasma and cellular levels of lathosterol. The patient had multiple abnormalities and mental retardation. The disorder, lathosterolosis, was associated with 2 missense mutations in the patient's SC5D gene [PMID 12189593]. NAD(P)H is a cofactor in mammals, yeast and plants [PMID 10651635].
   follows step 28
49. H+ + NADPH + 7-dehydrodesmosterol => desmosterol + NADP+ (EC 1.3.1.21; RXN66-27)
   enzyme: 7-dehydrodesmosterol-reductase, encoded by DHCR7; located in endoplasmic reticulum membrane; evidence: experimental, PMID 9291139, 11969204. Note: Δ 7-sterol reductase removes the C7-8 double bond in 7-dehydrocholesterol. The enzyme is encoded by the HS10588 gene. The cDNA has been cloned and sequenced [PMID 9465114], and mRNA is most predominantly expressed in liver and brain [PMID 9878250]. Enzyme from human liver cDNA was expressed in Saccharomyces cerevisiae microsomal preparations. The microsomes reduced the C7-8 double bond of 7-dehydrocholesterol in an NADPH-dependent reaction. The following drugs inhibited the reacrtion: trans-1, 4-bis(2-chlorobenzylaminomethyl)cyclohexane dihydrochloride (IC50 0.013 μM); BM15766 (IC50 1.2 μM); and triparanol (IC50 14 μM) [PMID 9465114]. Mutations in the HS10588 gene encoding this enzyme cause Smith-Lemli-Opitz syndrome, a disorder of cholesterol biosynthesis characterized by malformations and mental retardation [PMID 12116246, 9683613, 9653161, 9634533, 11767235].
50. desmosterol + H+ + NADPH => NADP+ + cholesterol (EC 1.3.1.72; RXN66-28)
   enzyme: cholesterol:NADP+ Δ24-oxidoreductase, encoded by DHCR24; located in endoplasmic reticulum membrane; evidence: experimental, PMID 11519011. Note: Comment from LocusLink [PMID 11125071]: Summary: The enzyme 3-beta-hydroxysterol delta-24-reductase (DHCR24), a member of the flavin adenine dinucleotide (FAD)-dependent oxidoreductases, catalyzes the reduction of the delta-24 double bond of sterol intermediates during cholesterol biosynthesis.[supplied by OMIM]

Genes (26): HADHB, ACAT1, ACAT2, HMGCS2, HMGCS1, HMGCR, MVK, PMVK, MVD, IDI2, IDI1, GGPS1, FDPS, FDFT1, SQLE, LSS, CYP51A1, TM7SF2, LBR, MSMO1, NSDHL, HSD17B7, EBP, DHCR24, SC5D, DHCR7
